Glutathione metabolism in Achromobacter arsenitoxydans SY8

Class: Sulfur metabolism. Proteins placed by automatic annotation (unreviewed entries).

Member: gamma-glutamyltransferase (EC 2.3.2.2); glutathione gamma-glutamate hydrolase (EC 3.4.19.13). Genes: KYC_03732 (H0F1W0)
  an N-terminal (5-L-glutamyl)-[peptide] + an alpha-amino acid = 5-L-glutamyl amino acid + an N-terminal L-alpha-aminoacyl-[peptide] [RHEA:23904]
  an S-substituted glutathione + H2O = an S-substituted L-cysteinylglycine + L-glutamate [RHEA:59468]
  glutathione + H2O = L-cysteinylglycine + L-glutamate [RHEA:28807]
Member: glutathione gamma-glutamate hydrolase (EC 3.4.19.13); gamma-glutamyltransferase (EC 2.3.2.2). Genes: KYC_12453 (H0F724)
  glutathione + H2O = L-cysteinylglycine + L-glutamate [RHEA:28807]
  an S-substituted glutathione + H2O = an S-substituted L-cysteinylglycine + L-glutamate [RHEA:59468]
  an N-terminal (5-L-glutamyl)-[peptide] + an alpha-amino acid = 5-L-glutamyl amino acid + an N-terminal L-alpha-aminoacyl-[peptide] [RHEA:23904]
Member: glutathione gamma-glutamate hydrolase (EC 3.4.19.13); gamma-glutamyltransferase (EC 2.3.2.2). Genes: KYC_02704 (H0F1A7)
  an S-substituted glutathione + H2O = an S-substituted L-cysteinylglycine + L-glutamate [RHEA:59468]
  glutathione + H2O = L-cysteinylglycine + L-glutamate [RHEA:28807]
  an N-terminal (5-L-glutamyl)-[peptide] + an alpha-amino acid = 5-L-glutamyl amino acid + an N-terminal L-alpha-aminoacyl-[peptide] [RHEA:23904]
